Intestinal absorption

Organism: Danio rerio
Source: Reactome R-DRE-8963676; GO: intestinal absorption (GO:0050892)

Inferred computationally, by protein orthology, from the curated human pathway; names of forms and residue numbers follow that pathway's proteins.

Part of: Digestion and absorption
Sub-pathways:
- Intestinal hexose absorption

Members (sub-pathways included) (2): slc2a2, slc5a1